Organism: Labilibaculum antarcticum. Proteins placed by automatic annotation (unreviewed entries).

Sub-pathway: CTP from cytidine
Step 1 of 3: uridine/cytidine kinase (EC 2.7.1.48). Genes: ALGA_1093 (A0A1Y1CGH4)
  cytidine + ATP = CMP + ADP + H(+) [RHEA:24674]
  uridine + ATP = UMP + ADP + H(+) [RHEA:16825]

Pathway: CTP biosynthesis via salvage pathway (pyrimidine metabolism) in Labilibaculum antarcticum.
